Trehalose biosynthesis in Cryobacterium zongtaii

Class: Glycan biosynthesis. Proteins placed by automatic annotation (unreviewed entries).

Member: alpha,alpha-trehalose-phosphate synthase (UDP-forming) (EC 2.4.1.15). Genes: C3B61_15885 (A0A2S3Z9Y8)
  D-glucose 6-phosphate + UDP-alpha-D-glucose = alpha,alpha-trehalose 6-phosphate + UDP + H(+) [RHEA:18889]
Other members. Genes: treZ (C3B61_06245, A0A2S3ZJG9)
